Purine nucleoside salvage in Rhynochetos jubatus

Class: Purine metabolism. Proteins placed by automatic annotation (unreviewed entries).

Member: purine-nucleoside phosphorylase (EC 2.4.2.1). Genes: Pnp (RHYJUB_R04252, A0A7K6SFW5)
  inosine + phosphate = alpha-D-ribose 1-phosphate + hypoxanthine [RHEA:27646]
  guanosine + phosphate = alpha-D-ribose 1-phosphate + guanine [RHEA:13233]
  2'-deoxyinosine + phosphate = 2-deoxy-alpha-D-ribose 1-phosphate + hypoxanthine [RHEA:27750]
  2'-deoxyguanosine + phosphate = 2-deoxy-alpha-D-ribose 1-phosphate + guanine [RHEA:27738]
